Methylamine degradation in Actinomadura rudentiformis

Class: One-carbon metabolism. Proteins placed by automatic annotation (unreviewed entries).

Other members. Genes: F8566_33525 (A0A6H9YFY6), F8566_20530 (A0A6H9YUP7)
